A KEGG organism pathway
Organism: Comamonas squillarum (Prokaryotes > Bacteria > Betaproteobacteria > Comamonas)
Projected from a reference pathway through KEGG orthologs, so not all of it need apply to this organism.
Only part of this genome's gene assignments is listed here.

Reactions:
- 3-Oxopropanoate => Acetyl-CoA. 3-Oxopropanoate + CoA + NAD+ <=> Acetyl-CoA + CO2 + NADH + H+ (R00705, EC 1.2.1.18, 1.2.1.27). Catalysed by malonate-semialdehyde dehydrogenase (acetylating) / methylmalonate-semialdehyde dehydrogenase: N4T19_05125, N4T19_16780.
- 3-Oxopropanoate => Acetyl-CoA. 3-Oxopropanoate + CoA + NADP+ <=> Acetyl-CoA + CO2 + NADPH + H+ (R00706, EC 1.2.1.18). Catalysed by malonate-semialdehyde dehydrogenase (acetylating) / methylmalonate-semialdehyde dehydrogenase: N4T19_05125, N4T19_16780.
- 3-Oxopropanoate <=> beta-Alanine. L-Alanine + 3-Oxopropanoate <=> Pyruvate + beta-Alanine (R00907, EC 2.6.1.18). Catalysed by beta-alanine--pyruvate transaminase: N4T19_16775.
- beta-Alanine => Pantothenate. ATP + (R)-Pantoate + beta-Alanine <=> AMP + Diphosphate + Pantothenate (R02473, EC 6.3.2.1). Catalysed by pantoate--beta-alanine ligase: panC (N4T19_14460).
- 5,6-Dihydrouracil <=> Uracil. 5,6-Dihydrouracil + NAD+ <=> Uracil + NADH + H+ (R00977, EC 1.3.1.1). Catalysed by dihydropyrimidine dehydrogenase (NAD+) subunit PreA: preA (N4T19_20660).
- 5,6-Dihydrouracil <=> 3-Ureidopropionate. 5,6-Dihydrouracil + H2O <=> 3-Ureidopropionate (R02269, EC 3.5.2.2). Catalysed by dihydropyrimidinase: hydA (N4T19_04325), hydA (N4T19_20670).
- 3-Aminopropanal => beta-Alanine. 3-Aminopropanal + NAD+ + H2O <=> beta-Alanine + NADH + H+ (R00904, EC 1.2.1.3). Catalysed by aldehyde dehydrogenase (NAD+): N4T19_05085.
- 4-Aminobutyraldehyde => 4-Aminobutanoate. 4-Aminobutyraldehyde + NAD+ + H2O <=> 4-Aminobutanoate + NADH + H+ (R02549, EC 1.2.1.3). Catalysed by aldehyde dehydrogenase (NAD+): N4T19_05085.

This pathway is beta-Alanine metabolism - Comamonas squillarum.
KEGG pathway csqu00410
Class: Metabolism > Metabolism of other amino acids

Modules complete in this genome:
- Pyrimidine degradation, uracil => beta-alanine, thymine => 3-aminoisobutanoate (M00046)
